Chromatin organisation > post-translational histone modification > histone deacetylation > SIRTUIN histone deacetylase
Durio zibethinus, MapMan bin assignment (PLAZA 5.0)

Identifier: 12.3.2.3
Parent bin: Chromatin organisation > post-translational histone modification > histone deacetylation

Genes assigned to this bin (2):
- Duzib213G0942
- Duzib170G0622
